Organism: Eucalyptus grandis
Source: MapMan bin assignment (PLAZA 5.0)

Genes assigned to this bin (1):
- LOC104421748 (3-phosphoinositide-dependent protein kinase 1)

MapMan bin: Protein modification > phosphorylation > AGC protein kinase superfamily > protein kinase (PDK)
Identifier: 18.4.6.2
Parent bin: Protein modification > phosphorylation > AGC protein kinase superfamily
